A KEGG organism pathway
Organism: Candidatus Nanopelagicus limnae (Prokaryotes > Bacteria > Actinomycetota > Nanopelagicus)
The steps and any description are KEGG's general ones. This genome's genes are matched to them by orthology.

Genes
B1s21122_05080: UDP-GlcNAc:undecaprenyl-phosphate GlcNAc-1-phosphate transferase [K02851; EC 2.7.8.33, 2.7.8.35]
B1s21122_05930: UDP-GlcNAc:undecaprenyl-phosphate GlcNAc-1-phosphate transferase [K02851; EC 2.7.8.33, 2.7.8.35]
cysE (B1s21122_01760): serine O-acetyltransferase [K00640; EC 2.3.1.30]
B1s21122_01220: glycosyltransferase [K16557; EC 2.4.-.-]

Name of this pathway: Exopolysaccharide biosynthesis - Candidatus Nanopelagicus limnae
KEGG pathway abam00543
Class: Metabolism > Glycan biosynthesis and metabolism

Extracellular polysaccharides or exopolysaccharides (EPS) are diverse macromolecules synthesized by microorganisms and secreted into the surrounding environment. Major parts of biofilms for bacterial communities are formed by exopolysaccharides, such as colonic acid, alginate, Psl polysaccharide, poly-N-acetyl-glucosamine and vibrio polysaccharide. Other examples of EPSs include amylovoran and stewartan in plant-pathogenic bacteria, as well as industrially used xanthan.
